A KEGG organism pathway
Organism: Cyanobium gracile (Prokaryotes > Bacteria > Cyanobacteriota > Cyanobium)
Genes are placed on KEGG's reference pathway by orthology. The organism may not use every step.

[Genes]
* Cyagr_3030: DNA-directed RNA polymerase, beta subunit [K03043; EC 2.7.7.6]
* Cyagr_3031: DNA-directed RNA polymerase, gamma subunit [K03046; EC 2.7.7.6]
* Cyagr_3032: DNA-directed RNA polymerase, beta'''' subunit [K03046; EC 2.7.7.6]
* Cyagr_1834: DNA-directed RNA polymerase, alpha subunit [K03040; EC 2.7.7.6]
* Cyagr_3145: RNA polymerase Rpb6 [K03060; EC 2.7.7.6]

Name of this pathway: RNA polymerase - Cyanobium gracile
KEGG pathway cgc03020
Class: Genetic Information Processing > Transcription
